MapMan bin: Protein translocation > nucleus > nucleocytoplasmic transport > RAN GTPase cycle > RanGDP-specific nuclear import factor (NTF2)
Species: Chenopodium quinoa
Database: MapMan bin assignment (MapMan store resource 546)
Identifier: 23.5.2.3.4
Parent bin: Protein translocation > nucleus > nucleocytoplasmic transport > RAN GTPase cycle

Genes assigned to this bin (5):
aur62021998-ra, aur62003443-ra, aur62029401-ra, aur62005636-ra, aur62028913-ra
